RHOU GTPase cycle

Organism: Bos taurus
Source: Reactome R-BTA-9013420

Inferred computationally, by protein orthology, from the curated human pathway; names of forms and residue numbers follow that pathway's proteins.

PMID: 18086875, 30834544, 24607366, 26555387, 29189096, 17504809, 15556869

Part of: RHO GTPase cycle

Steps, following the curated links (steps without a link are placed after those that make their inputs):

Step 1. RHOU auto-activates
Equation: GTP [cytosol] + RHOU:GDP [plasma membrane] -> RHOU:GTP [plasma membrane] + GDP [cytosol]
Catalysed by: RHOU:GDP [plasma membrane], guanyl-nucleotide exchange factor activity (active unit: RHOU)
Where:
  RHOU:GDP = complex of RHOU, GDP
  RHOU:GTP = complex of RHOU, GTP
PMID: 15350535, 29189096, 15556869
Leads to: step 2

Step 2. RHOU binds effectors at the plasma membrane
Equation: RHOU:GTP [plasma membrane] + RHOU effectors [cytosol] -> RHOU:GTP:RHOU effectors [plasma membrane]
Where:
  RHOU effectors = any of ARHGAP30, ARHGAP31, GRB2-1, F1MC50, NCK2, PAK1 dimer, PAK4, PARD6A, PIK3R1, PTK2B, ARHGEF6, ARHGEF7, CDC42, CLTC-1, DEPDC1B, DLG5, A0A3Q1MRG6, EPHA2, GIT1, GIT2, HGS, IQGAP1 dimer, MYO6, NCK1, PAK2 dimer, PAK3 dimer, PEAK1, PIK3R2, SPTAN1, F1MYC9, SRGAP2, F6RS49, STAM2, USP9X, A0A3Q1LIE9, WDR6, WWP2
  PAK1 dimer = complex of 2 PAK1
  IQGAP1 dimer = complex of 2 IQGAP1
  PAK2 dimer = complex of 2 PAK2
  PAK3 dimer = complex of 2 PAK3
  RHOU:GTP:RHOU effectors = complex of RHOU:GTP, RHOU effectors
PMID: 15350535, 31871319, 21565175, 11459829, 26598620, 21508312, 32737221, 19064640, 17504809, 15556869

Step 3. Phosphorylated RHOU translocates to the endosome membrane
Equation: p-Y254-RHOU:GDP [plasma membrane] -> p-Y254-RHOU:GDP [endosome membrane]
Where:
  p-Y254-RHOU:GDP = complex of GDP, p-Y254-RHOU
  p-Y254-RHOU: with O4'-phospho-L-tyrosine at 254
PMID: 20547754

Members (38): A0A3Q1LIE9, A0A3Q1MRG6, ARHGAP30, ARHGAP31, ARHGEF6, ARHGEF7, CDC42, CLTC, DEPDC1B, DLG5, EPHA2, F1MC50, F1MYC9, F6RS49, GIT1, GIT2, GRB2, HGS, IQGAP1, MYO6, NCK1, NCK2, PAK1, PAK2, PAK3, PAK4, PARD6A, PEAK1, PIK3R1, PIK3R2, PTK2B, RHOU, SPTAN1, SRGAP2, STAM2, USP9X, WDR6, WWP2